One subsystem of Gut microbiome atlas model msp_0346, a genome-scale metabolic model of Lachnoclostridium sp. SNUG30386 / [Clostridium] sp. CAG:43 (metagenomic species pangenome msp_0346): 21 reactions.
The model file names no subsystems; reactions are grouped by the subsystem or pathway that their identifiers have in BiGG, VMH, KEGG or MetaCyc, so a group may be only a fragment of its pathway.

reaction | equation | compartment | EC | gene rule | PMID
ATP:L-aspartate 4-phosphotransferase | ATP + L-Aspartate + H+ ⇌ ADP + 4-Phospho-L-aspartate | cytosol | 2.7.2.4 | - | -
L-Aspartate-4-semialdehyde:NADP+ oxidoreductase (phosphorylating) | NADP + Phosphate + L-Aspartate4-semialdehyde ⇌ NADPH + 4-Phospho-L-aspartate | cytosol | 1.2.1.11 | - | -
L-O-Phosphoserine phosphohydrolase | H2O + phosphoserine → Phosphate + L-Serine + H+ | cytosol | 3.1.3.3 | - | -
L-serine ammonia-lyase | L-Serine → NH3 + Pyruvate | cytosol | 4.2.1.13, 4.3.1.15, 4.3.1.17, 4.3.1.19 | - | -
L-Serine:pyruvate aminotransferase | Pyruvate + L-Serine ⇌ L-Alanine + Hydroxypyruvate | cytosol | 2.6.1.51 | - | -
L-Serine:glyoxylate aminotransferase | Glyoxalate + L-Serine ⇌ Glycine + Hydroxypyruvate | cytosol | 2.6.1.45 | - | -
Glycine:2-oxoglutarate aminotransferase | 2-Oxoglutarate + Glycine ⇌ L-Glutamate + Glyoxalate | cytosol | 2.6.1.4 | - | -
3-Phosphoserine:2-oxoglutarate aminotransferase | 2-Oxoglutarate + phosphoserine ⇌ L-Glutamate + 3-Phosphonooxypyruvate | cytosol | 2.6.1.52 | - | -
L-2,4-diaminobutyrate:2-oxoglutarate 4-aminotransferase | L-Glutamate + L-Aspartate4-semialdehyde ⇌ 2-Oxoglutarate + L-2,4-Diaminobutyrate | cytosol | 2.6.1.76 | - | -
L-2,4-diaminobutanoate carboxy-lyase | H+ + L-2,4-Diaminobutyrate → CO2 + 1,3-Propanediamine | cytosol | 4.1.1.86 | - | -
3-Phospho-D-glycerate:NAD+ 2-oxidoreductase | NADH + H+ + 3-Phosphonooxypyruvate → NAD + 3-Phosphoglycerate | cytosol | 1.1.1.95 | - | -
L-Threonine acetaldehyde-lyase | Glycine + Acetaldehyde → L-Threonine | cytosol | 4.1.2.5 | - | -
L-threonine ammonia-lyase | L-Threonine → NH3 + 2-Oxobutyrate | cytosol | 4.3.1.19 | - | -
L-Cystathionine Lysteine-lyase (deaminating) | H2O + Cystathionine ⇌ NH3 + L-Cysteine + 2-Oxobutyrate | cytosol | 4.4.1.1 | - | -
5,10-Methylenetetrahydrofolate:glycine hydroxymethyltransferase | H2O + Glycine + 5-10-Methylenetetrahydrofolate ⇌ L-Serine + Tetrahydrofolate | cytosol | 2.1.2.1 | - | -
Sarcosine:oxygen oxidoreductase (demethylating) | H2O + O2 + Sarcosine → H2O2 + Glycine + Formaldehyde | cytosol | 1.5.3.1 | - | -
L-Threonine:NAD+ oxidoreductase | NADH + H+ + L-2-Amino-acetoacetate → NAD + L-Threonine | cytosol | 1.1.1.103 | - | -
ATP:L-homoserine O-phosphotransferase | ATP + L-Homoserine → ADP + O-Phospho-L-homoserine | cytosol | 2.7.1.39 | - | -
O-Phospho-L-homoserine phospho-lyase (adding water) | H2O + O-Phospho-L-homoserine → Phosphate + H+ + L-Threonine | cytosol | 4.2.3.1, 4.2.99.2 | - | -
L-Allothreonine acetaldehyde-lyase | L-Allothreonine → Glycine + Acetaldehyde | cytosol | 4.1.2.5 | - | -
dihydrolipoylprotein:NAD+ oxidoreductase | NAD + Dihydrolipolprotein ⇌ NADH + H+ + Lipoylprotein | cytosol | 1.8.1.4 | - | -

Subsystem: Glycine, serine and threonine metabolism